ecModel_batch_improved (Yeast-Species-GEMs, ec_Lachancea_fermentati_GEM): Fructose and mannose metabolism
Organism: Lachancea fermentati
35 reactions and 18 genes.

- D-glucitol + NAD => D-fructose + H+ + NADH in the cytoplasm. D-sorbitol dehydrogenase (D-fructose producing) (EC 1.1.1.14), encoded by A0A1G4M799_LACFM.
- ATP + D-fructose => pmet_r_0533 in the cytoplasm. hexokinase (D-fructose:ATP) (arm), encoded by A0A1G4M6F6_LACFM or A0A1G4MGK5_LACFM.
- pmet_r_0533 + 4.9781e-06 prot_A0A1G4M6F6 => ADP + D-fructose 6-phosphate + H+ in the cytoplasm. hexokinase (D-fructose:ATP) (No1), encoded by A0A1G4M6F6_LACFM.
- ATP + D-fructose 6-phosphate => ADP + beta-D-fructose 2,6-bisphosphate + H+ in the cytoplasm. 6-phosphofructo-2-kinase (EC 2.7.1.105), encoded by A0A1G4MDN6_LACFM or A0A1G4MJ77_LACFM.
- beta-D-fructose 2,6-bisphosphate + H2O => D-fructose 6-phosphate + phosphate in the cytoplasm. fructose-2,6-bisphosphate 2-phosphatase (EC 3.1.3.46), encoded by A0A1G4M8B1_LACFM or A0A1G4MHA9_LACFM.
- ATP + D-fructose 6-phosphate => pmet_r_0886 in the cytoplasm. phosphofructokinase (arm), encoded by A0A1G4M956_LACFM or A0A1G4MJ32_LACFM.
- pmet_r_0886 + 7.7809e-07 prot_A0A1G4M956 => ADP + D-fructose 1,6-bisphosphate + H+ in the cytoplasm. phosphofructokinase (No1), encoded by A0A1G4M956_LACFM.
- D-fructose 1,6-bisphosphate + H2O => D-fructose 6-phosphate + phosphate in the cytoplasm. fructose-bisphosphatase (EC 3.1.3.11), encoded by A0A1G4MD88_LACFM.
- D-fructose 6-phosphate + 1.9701e-06 prot_A0A1G4MHU5 => D-mannose 6-phosphate in the cytoplasm. mannose-6-phosphate isomerase (reversible) (No1), encoded by A0A1G4MHU5_LACFM.
- D-mannose 6-phosphate + 1.3889e-05 prot_A0A1G4MHU5 => D-fructose 6-phosphate in the cytoplasm. mannose-6-phosphate isomerase (No1), encoded by A0A1G4MHU5_LACFM.
- D-mannose 6-phosphate + 2.775e-05 prot_A0A1G4M7C9 => D-mannose 1-phosphate in the cytoplasm. phosphomannomutase (reversible) (No1), encoded by A0A1G4M7C9_LACFM.
- D-mannose 1-phosphate + GTP + H+ => diphosphate + GDP-alpha-D-mannose in the cytoplasm. mannose-1-phosphate guanylyltransferase (EC 2.7.7.13), encoded by A0A1G4MDD7_LACFM.
- D-mannose 1-phosphate + 6.3131e-05 prot_A0A1G4M7C9 => D-mannose 6-phosphate in the cytoplasm. phosphomannomutase (No1), encoded by A0A1G4M7C9_LACFM.
- D-fructose 1,6-bisphosphate + 4.3066e-06 prot_A0A1G4MFG0 => dihydroxyacetone phosphate + glyceraldehyde 3-phosphate in the cytoplasm. fructose-bisphosphate aldolase (No1), encoded by A0A1G4MFG0_LACFM.
- dihydroxyacetone phosphate + 5.5556e-07 prot_A0A1G4MCS9 => glyceraldehyde 3-phosphate in the cytoplasm. triose-phosphate isomerase (No1), encoded by A0A1G4MCS9_LACFM.
- dihydroxyacetone phosphate + glyceraldehyde 3-phosphate + 0.13889 prot_A0A1G4MFG0 => D-fructose 1,6-bisphosphate in the cytoplasm. fructose-bisphosphate aldolase (reversible) (No1), encoded by A0A1G4MFG0_LACFM.
- glyceraldehyde 3-phosphate + 1.6633e-08 prot_A0A1G4MCS9 => dihydroxyacetone phosphate in the cytoplasm. triose-phosphate isomerase (reversible) (No1), encoded by A0A1G4MCS9_LACFM.
- D-glyceraldehyde + dihydroxyacetone phosphate + 0.13889 prot_A0A1G4MFG0 => D-fructose 1-phosphate in the cytoplasm. D-fructose 1-phosphate D-glyceraldehyde-3-phosphate-lyase (reversible) (No1), encoded by A0A1G4MFG0_LACFM.
- D-fructose 1-phosphate + 4.5687e-05 prot_A0A1G4MFG0 => D-glyceraldehyde + dihydroxyacetone phosphate in the cytoplasm. D-fructose 1-phosphate D-glyceraldehyde-3-phosphate-lyase (No1), encoded by A0A1G4MFG0_LACFM.
- D-erythrose 4-phosphate + dihydroxyacetone phosphate + 0.13889 prot_A0A1G4MFG0 => sedoheptulose 1,7-bisphosphate in the cytoplasm. sedoheptulose 1,7-bisphosphate D-glyceraldehyde-3-phosphate-lyase (reversible) (No1), encoded by A0A1G4MFG0_LACFM.
- sedoheptulose 1,7-bisphosphate + 0.092593 prot_A0A1G4MFG0 => D-erythrose 4-phosphate + dihydroxyacetone phosphate in the cytoplasm. sedoheptulose 1,7-bisphosphate D-glyceraldehyde-3-phosphate-lyase (No1), encoded by A0A1G4MFG0_LACFM.
- pmet_r_0886 + 7.7809e-07 prot_A0A1G4MJ32 => ADP + D-fructose 1,6-bisphosphate + H+ in the cytoplasm. phosphofructokinase (No2), encoded by A0A1G4MJ32_LACFM.
- pmet_r_0533 + 4.9781e-06 prot_A0A1G4MGK5 => ADP + D-fructose 6-phosphate + H+ in the cytoplasm. hexokinase (D-fructose:ATP) (No2), encoded by A0A1G4MGK5_LACFM.
- ATP + glycerone => ADP + dihydroxyacetone phosphate + H+ in the cytoplasm. dihydroxyacetone kinase (EC 2.7.1.28, 2.7.1.29), encoded by A0A1G4M6C9_LACFM or A0A1G4M679_LACFM.
- L-glucitol + NAD => H+ + L-sorbose + NADH in the cytoplasm. L-sorbitol dehydrogenase (L-sorbose-producing) (EC 1.1.1.14), encoded by A0A1G4M799_LACFM.
- ATP + D-glucose => pmet_r_0534 in the cytoplasm. hexokinase (D-glucose:ATP) (arm), encoded by A0A1G4M6F6_LACFM or A0A1G4MGT1_LACFM or A0A1G4MGK5_LACFM.
- 4.9781e-06 prot_A0A1G4M6F6 + pmet_r_0534 => ADP + D-glucose 6-phosphate + H+ in the cytoplasm. hexokinase (D-glucose:ATP) (No1), encoded by A0A1G4M6F6_LACFM.
- pmet_r_0534 + 4.9781e-06 prot_A0A1G4MGT1 => ADP + D-glucose 6-phosphate + H+ in the cytoplasm. hexokinase (D-glucose:ATP) (No2), encoded by A0A1G4MGT1_LACFM.
- 4.9781e-06 prot_A0A1G4MGK5 + pmet_r_0534 => ADP + D-glucose 6-phosphate + H+ in the cytoplasm. hexokinase (D-glucose:ATP) (No3), encoded by A0A1G4MGK5_LACFM.
- ATP + D-mannose => pmet_r_0535 in the cytoplasm. hexokinase (D-mannose:ATP) (arm), encoded by A0A1G4M6F6_LACFM or A0A1G4MGK5_LACFM.
- 4.9781e-06 prot_A0A1G4M6F6 + pmet_r_0535 => ADP + D-mannose 6-phosphate + H+ in the cytoplasm. hexokinase (D-mannose:ATP) (No1), encoded by A0A1G4M6F6_LACFM.
- 4.9781e-06 prot_A0A1G4MGK5 + pmet_r_0535 => ADP + D-mannose 6-phosphate + H+ in the cytoplasm. hexokinase (D-mannose:ATP) (No2), encoded by A0A1G4MGK5_LACFM.
- ATP + sedoheptulose 7-phosphate => pmet_r_0887 in the cytoplasm. phosphofructokinase (s7p) (arm), encoded by A0A1G4M956_LACFM or A0A1G4MJ32_LACFM.
- 7.7809e-07 prot_A0A1G4M956 + pmet_r_0887 => ADP + H+ + sedoheptulose 1,7-bisphosphate in the cytoplasm. phosphofructokinase (s7p) (No1), encoded by A0A1G4M956_LACFM.
- 7.7809e-07 prot_A0A1G4MJ32 + pmet_r_0887 => ADP + H+ + sedoheptulose 1,7-bisphosphate in the cytoplasm. phosphofructokinase (s7p) (No2), encoded by A0A1G4MJ32_LACFM.

Genes: A0A1G4MDN6_LACFM, A0A1G4MJ77_LACFM, A0A1G4M799_LACFM, A0A1G4M6C9_LACFM, A0A1G4M679_LACFM, A0A1G4M8B1_LACFM, A0A1G4MHA9_LACFM, A0A1G4MD88_LACFM, A0A1G4MDD7_LACFM, A0A1G4MFG0_LACFM, A0A1G4M6F6_LACFM, A0A1G4MGK5_LACFM, A0A1G4MGT1_LACFM, A0A1G4MHU5_LACFM, A0A1G4M956_LACFM, A0A1G4MJ32_LACFM, A0A1G4M7C9_LACFM, A0A1G4MCS9_LACFM